Polyunsaturated fatty acid biosynthesis in Pachycephala philippinensis

Class: Lipid metabolism. Proteins placed by automatic annotation (unreviewed entries).

Other members. Genes: Fads1_1 (PACPHI_R07111, A0A7K9PG63)
